Chlorophyll biosynthesis in Propithecus coquereli

Class: Porphyrin-containing compound metabolism. Proteins placed by automatic annotation (unreviewed entries).

Other members. Genes: ENSPCOG00000027048.1 (A0A2K6GRA7)
